Organism: Vagococcus penaei. Proteins placed by automatic annotation (unreviewed entries).

Sub-pathway: UMP from uracil
Step 1 of 1: uracil phosphoribosyltransferase (EC 2.4.2.9). Genes: upp (BW732_09600, A0A1Q2D7Z1)
  UMP + diphosphate = 5-phospho-alpha-D-ribose 1-diphosphate + uracil [RHEA:13017]

Sub-pathway: UMP from uridine
Step 1 of 1: uridine/cytidine kinase (EC 2.7.1.48). Genes: udk (BW732_04100, A0A1Q2D518)
  cytidine + ATP = CMP + ADP + H(+) [RHEA:24674]
  uridine + ATP = UMP + ADP + H(+) [RHEA:16825]

Pathway: UMP biosynthesis via salvage pathway (pyrimidine metabolism) in Vagococcus penaei.
